A KEGG organism pathway
Organism: Culex pipiens pallens (northern house mosquito) (Eukaryotes > Animals > Insects > Diptera)
The steps and any description are KEGG's general ones. This genome's genes are matched to them by orthology.

Reaction sequence 1:
Step 1: Acetyl-[acyl-carrier protein] + Malonyl-[acyl-carrier protein] => Acetoacetyl-[acp]. Acetyl-[acyl-carrier protein] + Malonyl-[acyl-carrier protein] <=> Acetoacetyl-[acp] + CO2 + Acyl-carrier protein (R04355, EC 2.3.1.179, 2.3.1.85). Catalysed by fatty acid synthase, animal type: FASN1 (120416311), 120429905, 120429917, FASN3 (120414303); 3-oxoacyl-[acyl-carrier-protein] synthase II: 120422046.
Step 2: Acetoacetyl-[acp] <=> (3R)-3-Hydroxybutanoyl-[acyl-carrier protein]. (3R)-3-Hydroxybutanoyl-[acyl-carrier protein] + NADP+ <=> Acetoacetyl-[acp] + NADPH + H+ (R04533, EC 2.3.1.85). Catalysed by fatty acid synthase, animal type: FASN1, 120429905, 120429917, FASN3.
Step 3: (3R)-3-Hydroxybutanoyl-[acyl-carrier protein] <=> But-2-enoyl-[acyl-carrier protein]. (3R)-3-Hydroxybutanoyl-[acyl-carrier protein] <=> But-2-enoyl-[acyl-carrier protein] + H2O (R04428, EC 2.3.1.85). Catalysed by fatty acid synthase, animal type: FASN1, 120429905, 120429917, FASN3.
Step 4: But-2-enoyl-[acyl-carrier protein] <=> Butyryl-[acp]. Butyryl-[acp] + NADP+ <=> But-2-enoyl-[acyl-carrier protein] + NADPH + H+ (R04430, EC 2.3.1.85, 1.3.1.-). Catalysed by fatty acid synthase, animal type: FASN1, 120429905, 120429917, FASN3; mitochondrial enoyl-[acyl-carrier protein] reductase / trans-2-enoyl-CoA reductase: 128093110.
Step 5: Butyryl-[acp] + Malonyl-[acyl-carrier protein] => 3-Oxohexanoyl-[acp]. Butyryl-[acp] + Malonyl-[acyl-carrier protein] <=> 3-Oxohexanoyl-[acp] + CO2 + Acyl-carrier protein (R04952, EC 2.3.1.179, 2.3.1.85). Catalysed by fatty acid synthase, animal type: FASN1, 120429905, 120429917, FASN3; 3-oxoacyl-[acyl-carrier-protein] synthase II: 120422046.
Step 6: 3-Oxohexanoyl-[acp] <=> (3R)-3-Hydroxyhexanoyl-[acyl-carrier protein]. (3R)-3-Hydroxyhexanoyl-[acyl-carrier protein] + NADP+ <=> 3-Oxohexanoyl-[acp] + NADPH + H+ (R04953, EC 2.3.1.85). Catalysed by fatty acid synthase, animal type: FASN1, 120429905, 120429917, FASN3.
Step 7: (3R)-3-Hydroxyhexanoyl-[acyl-carrier protein] <=> trans-Hex-2-enoyl-[acp]. (3R)-3-Hydroxyhexanoyl-[acyl-carrier protein] <=> trans-Hex-2-enoyl-[acp] + H2O (R04954, EC 2.3.1.85). Catalysed by fatty acid synthase, animal type: FASN1, 120429905, 120429917, FASN3.
Step 8: trans-Hex-2-enoyl-[acp] <=> Hexanoyl-[acp]. Hexanoyl-[acp] + NADP+ <=> trans-Hex-2-enoyl-[acp] + NADPH + H+ (R04956, EC 2.3.1.85, 1.3.1.-). Catalysed by fatty acid synthase, animal type: FASN1, 120429905, 120429917, FASN3; mitochondrial enoyl-[acyl-carrier protein] reductase / trans-2-enoyl-CoA reductase: 128093110.
Step 9: Hexanoyl-[acp] + Malonyl-[acyl-carrier protein] => 3-Oxooctanoyl-[acp]. Hexanoyl-[acp] + Malonyl-[acyl-carrier protein] <=> 3-Oxooctanoyl-[acp] + CO2 + Acyl-carrier protein (R04957, EC 2.3.1.179, 2.3.1.85). Catalysed by fatty acid synthase, animal type: FASN1, 120429905, 120429917, FASN3; 3-oxoacyl-[acyl-carrier-protein] synthase II: 120422046.
Step 10: 3-Oxooctanoyl-[acp] <=> (3R)-3-Hydroxyoctanoyl-[acyl-carrier protein]. (3R)-3-Hydroxyoctanoyl-[acyl-carrier protein] + NADP+ <=> 3-Oxooctanoyl-[acp] + NADPH + H+ (R04536, EC 2.3.1.85). Catalysed by fatty acid synthase, animal type: FASN1, 120429905, 120429917, FASN3.
Step 11: (3R)-3-Hydroxyoctanoyl-[acyl-carrier protein] <=> trans-Oct-2-enoyl-[acp]. (3R)-3-Hydroxyoctanoyl-[acyl-carrier protein] <=> trans-Oct-2-enoyl-[acp] + H2O (R04537, EC 2.3.1.85). Catalysed by fatty acid synthase, animal type: FASN1, 120429905, 120429917, FASN3.
Step 12: trans-Oct-2-enoyl-[acp] <=> Octanoyl-[acp]. Octanoyl-[acp] + NADP+ <=> trans-Oct-2-enoyl-[acp] + NADPH + H+ (R04959, EC 2.3.1.85, 1.3.1.-). Catalysed by fatty acid synthase, animal type: FASN1, 120429905, 120429917, FASN3; mitochondrial enoyl-[acyl-carrier protein] reductase / trans-2-enoyl-CoA reductase: 128093110.
Step 13: Octanoyl-[acp] + Malonyl-[acyl-carrier protein] => 3-Oxodecanoyl-[acp]. Octanoyl-[acp] + Malonyl-[acyl-carrier protein] <=> 3-Oxodecanoyl-[acp] + CO2 + Acyl-carrier protein (R04960, EC 2.3.1.179, 2.3.1.85). Catalysed by fatty acid synthase, animal type: FASN1, 120429905, 120429917, FASN3; 3-oxoacyl-[acyl-carrier-protein] synthase II: 120422046.
Step 14: 3-Oxodecanoyl-[acp] <=> (3R)-3-Hydroxydecanoyl-[acyl-carrier protein]. (3R)-3-Hydroxydecanoyl-[acyl-carrier protein] + NADP+ <=> 3-Oxodecanoyl-[acp] + NADPH (R04534, EC 2.3.1.85). Catalysed by fatty acid synthase, animal type: FASN1, 120429905, 120429917, FASN3.
Step 15: (3R)-3-Hydroxydecanoyl-[acyl-carrier protein] <=> trans-Dec-2-enoyl-[acp]. (3R)-3-Hydroxydecanoyl-[acyl-carrier protein] <=> trans-Dec-2-enoyl-[acp] + H2O (R04535, EC 2.3.1.85). Catalysed by fatty acid synthase, animal type: FASN1, 120429905, 120429917, FASN3.
Step 16: trans-Dec-2-enoyl-[acp] <=> Decanoyl-[acp]. Decanoyl-[acp] + NADP+ <=> trans-Dec-2-enoyl-[acp] + NADPH + H+ (R04962, EC 2.3.1.85, 1.3.1.-). Catalysed by fatty acid synthase, animal type: FASN1, 120429905, 120429917, FASN3; mitochondrial enoyl-[acyl-carrier protein] reductase / trans-2-enoyl-CoA reductase: 128093110.
Step 17: Decanoyl-[acp] + Malonyl-[acyl-carrier protein] => 3-Oxododecanoyl-[acp]. Decanoyl-[acp] + Malonyl-[acyl-carrier protein] <=> 3-Oxododecanoyl-[acp] + CO2 + Acyl-carrier protein (R04963, EC 2.3.1.179, 2.3.1.85). Catalysed by fatty acid synthase, animal type: FASN1, 120429905, 120429917, FASN3; 3-oxoacyl-[acyl-carrier-protein] synthase II: 120422046.
Step 18: 3-Oxododecanoyl-[acp] <=> (3R)-3-Hydroxydodecanoyl-[acyl-carrier protein]. (3R)-3-Hydroxydodecanoyl-[acyl-carrier protein] + NADP+ <=> 3-Oxododecanoyl-[acp] + NADPH + H+ (R04964, EC 2.3.1.85). Catalysed by fatty acid synthase, animal type: FASN1, 120429905, 120429917, FASN3.
Step 19: (3R)-3-Hydroxydodecanoyl-[acyl-carrier protein] <=> trans-Dodec-2-enoyl-[acp]. (3R)-3-Hydroxydodecanoyl-[acyl-carrier protein] <=> trans-Dodec-2-enoyl-[acp] + H2O (R04965, EC 2.3.1.85). Catalysed by fatty acid synthase, animal type: FASN1, 120429905, 120429917, FASN3.
Step 20: trans-Dodec-2-enoyl-[acp] <=> Dodecanoyl-[acyl-carrier protein]. Dodecanoyl-[acyl-carrier protein] + NADP+ <=> trans-Dodec-2-enoyl-[acp] + NADPH + H+ (R04725, EC 2.3.1.85, 1.3.1.-). Catalysed by fatty acid synthase, animal type: FASN1, 120429905, 120429917, FASN3; mitochondrial enoyl-[acyl-carrier protein] reductase / trans-2-enoyl-CoA reductase: 128093110.
Step 21: Dodecanoyl-[acyl-carrier protein] + Malonyl-[acyl-carrier protein] => 3-Oxotetradecanoyl-[acp]. Dodecanoyl-[acyl-carrier protein] + Malonyl-[acyl-carrier protein] <=> 3-Oxotetradecanoyl-[acp] + CO2 + Acyl-carrier protein (R04726, EC 2.3.1.179, 2.3.1.85). Catalysed by fatty acid synthase, animal type: FASN1, 120429905, 120429917, FASN3; 3-oxoacyl-[acyl-carrier-protein] synthase II: 120422046.
Step 22: 3-Oxotetradecanoyl-[acp] <=> (3R)-3-Hydroxytetradecanoyl-[acyl-carrier protein]. (3R)-3-Hydroxytetradecanoyl-[acyl-carrier protein] + NADP+ <=> 3-Oxotetradecanoyl-[acp] + NADPH + H+ (R04566, EC 2.3.1.85). Catalysed by fatty acid synthase, animal type: FASN1, 120429905, 120429917, FASN3.
Step 23: (3R)-3-Hydroxytetradecanoyl-[acyl-carrier protein] <=> trans-Tetradec-2-enoyl-[acp]. (3R)-3-Hydroxytetradecanoyl-[acyl-carrier protein] <=> trans-Tetradec-2-enoyl-[acp] + H2O (R04568, EC 2.3.1.85). Catalysed by fatty acid synthase, animal type: FASN1, 120429905, 120429917, FASN3.
Step 24: trans-Tetradec-2-enoyl-[acp] <=> Tetradecanoyl-[acp]. Tetradecanoyl-[acp] + NADP+ <=> trans-Tetradec-2-enoyl-[acp] + NADPH + H+ (R04967, EC 2.3.1.85, 1.3.1.-). Catalysed by fatty acid synthase, animal type: FASN1, 120429905, 120429917, FASN3; mitochondrial enoyl-[acyl-carrier protein] reductase / trans-2-enoyl-CoA reductase: 128093110.
Step 25: Tetradecanoyl-[acp] + Malonyl-[acyl-carrier protein] => 3-Oxohexadecanoyl-[acp]. Tetradecanoyl-[acp] + Malonyl-[acyl-carrier protein] <=> 3-Oxohexadecanoyl-[acp] + CO2 + Acyl-carrier protein (R04968, EC 2.3.1.179, 2.3.1.85). Catalysed by fatty acid synthase, animal type: FASN1, 120429905, 120429917, FASN3; 3-oxoacyl-[acyl-carrier-protein] synthase II: 120422046.
Step 26: 3-Oxohexadecanoyl-[acp] <=> (3R)-3-Hydroxypalmitoyl-[acyl-carrier protein]. (3R)-3-Hydroxypalmitoyl-[acyl-carrier protein] + NADP+ <=> 3-Oxohexadecanoyl-[acp] + NADPH + H+ (R04543, EC 2.3.1.85). Catalysed by fatty acid synthase, animal type: FASN1, 120429905, 120429917, FASN3.
Step 27: (3R)-3-Hydroxypalmitoyl-[acyl-carrier protein] <=> trans-Hexadec-2-enoyl-[acp]. (3R)-3-Hydroxypalmitoyl-[acyl-carrier protein] <=> trans-Hexadec-2-enoyl-[acp] + H2O (R04544, EC 2.3.1.85). Catalysed by fatty acid synthase, animal type: FASN1, 120429905, 120429917, FASN3.
Step 28: trans-Hexadec-2-enoyl-[acp] <=> Hexadecanoyl-[acp]. Hexadecanoyl-[acp] + NADP+ <=> trans-Hexadec-2-enoyl-[acp] + NADPH + H+ (R04970, EC 2.3.1.85, 1.3.1.-). Catalysed by fatty acid synthase, animal type: FASN1, 120429905, 120429917, FASN3; mitochondrial enoyl-[acyl-carrier protein] reductase / trans-2-enoyl-CoA reductase: 128093110.

Reaction sequence 2:
Step 1: Acetyl-CoA <=> Malonyl-CoA. ATP + Acetyl-CoA + HCO3- <=> ADP + Orthophosphate + Malonyl-CoA (R00742, EC 6.4.1.2). Catalysed by acetyl-CoA carboxylase / biotin carboxylase 1: ACC (120422293).
Step 2: Malonyl-CoA => Malonyl-[acyl-carrier protein]. Malonyl-CoA + Acyl-carrier protein <=> CoA + Malonyl-[acyl-carrier protein] (R01626, EC 2.3.1.39, 2.3.1.85). Catalysed by [acyl-carrier-protein] S-malonyltransferase: beg (120424198); fatty acid synthase, animal type: FASN1, 120429905, 120429917, FASN3.
Step 3: From the substrate of step 1: Acetyl-CoA => Acetyl-[acyl-carrier protein]. Acetyl-CoA + Acyl-carrier protein <=> CoA + Acetyl-[acyl-carrier protein] (R01624, EC 2.3.1.85). Catalysed by fatty acid synthase, animal type: FASN1, 120429905, 120429917, FASN3.
Step 4: Acetyl-[acyl-carrier protein] + Malonyl-[acyl-carrier protein] => Acetoacetyl-[acp]. Reaction R04355 (FASN1, 120429905, 120429917, FASN3, 120422046), as in step 1 of reaction sequence 1.

Further reactions:
* Hexadecanoic acid => Palmitoyl-CoA. ATP + Hexadecanoic acid + CoA <=> AMP + Palmitoyl-CoA + Diphosphate (R01280, EC 6.2.1.3). Catalysed by long-chain-fatty-acid---CoA ligase: Acsl (120417055), 120423486; long-chain-fatty-acid---CoA ligase: bgm (120414556).
* Acyl-[acyl-carrier protein] + Malonyl-[acyl-carrier protein] => 3-Oxoacyl-[acyl-carrier protein]. Acyl-[acyl-carrier protein] + Malonyl-[acyl-carrier protein] <=> 3-Oxoacyl-[acyl-carrier protein] + CO2 + Acyl-carrier protein (R02768, EC 2.3.1.179). Catalysed by 3-oxoacyl-[acyl-carrier-protein] synthase II: 120422046.
* trans-2,3-Dehydroacyl-[acyl-carrier protein] <=> Acyl-[acyl-carrier protein]. Acyl-[acyl-carrier protein] + NADP+ <=> trans-2,3-Dehydroacyl-[acyl-carrier protein] + NADPH + H+ (R01404, EC 1.3.1.-). Catalysed by fatty acid synthase, animal type: FASN1, 120429905, 120429917, FASN3; mitochondrial enoyl-[acyl-carrier protein] reductase / trans-2-enoyl-CoA reductase: 128093110.
* Hexadecanoyl-[acp] + Malonyl-[acyl-carrier protein] => 3-Oxostearoyl-[acp]. Hexadecanoyl-[acp] + Malonyl-[acyl-carrier protein] <=> 3-Oxostearoyl-[acp] + Acyl-carrier protein + CO2 (R07762, EC 2.3.1.179). Catalysed by 3-oxoacyl-[acyl-carrier-protein] synthase II: 120422046.
* Tetradecanoyl-[acp] => Tetradecanoic acid. Tetradecanoyl-[acp] + H2O <=> Acyl-carrier protein + Tetradecanoic acid (R08159, EC 3.1.2.14). Catalysed by fatty acid synthase, animal type: FASN1, 120429905, 120429917, FASN3.
* Hexadecanoyl-[acp] => Hexadecanoic acid. Hexadecanoyl-[acp] + H2O <=> Acyl-carrier protein + Hexadecanoic acid (R01706, EC 2.3.1.85). Catalysed by fatty acid synthase, animal type: FASN1, 120429905, 120429917, FASN3.
* Malonyl-CoA + Acetyl-CoA => Long-chain fatty acid. Acetyl-CoA + n Malonyl-CoA + 2n NADPH + 2n H+ <=> Long-chain fatty acid + n CO2 + 2n NADP+ + (n+1) CoA + n H2O (R05188, EC 2.3.1.85). Catalysed by fatty acid synthase, animal type: FASN1, 120429905, 120429917, FASN3.
* Long-chain fatty acid => Long-chain acyl-CoA. ATP + Long-chain fatty acid + CoA <=> AMP + Diphosphate + Long-chain acyl-CoA (R00390, EC 6.2.1.3). Catalysed by long-chain-fatty-acid---CoA ligase: Acsl, 120423486; long-chain-fatty-acid---CoA ligase: bgm.
* Malonate => Malonyl-CoA. ATP + Malonate + CoA <=> AMP + Diphosphate + Malonyl-CoA (R12300, EC 6.2.1.76, 6.2.1.-). Catalysed by malonyl-CoA/methylmalonyl-CoA synthetase: Acsf3 (128092894).

Other genes on the map:
* ND-ACP (120425296): acyl carrier protein, mitochondrial isoform X1 [K03955]
* 120424565: estradiol 17-beta-dehydrogenase 8 [K13370; EC 1.1.1.62, 1.1.1.239]

Name of this pathway: Fatty acid biosynthesis - Culex pipiens pallens (northern house mosquito)
KEGG pathway cpii00061
Class: Metabolism > Lipid metabolism

Modules complete in this genome:
* beta-Oxidation, acyl-CoA synthesis (M00086)
* Fatty acid biosynthesis, initiation (M00082)
* Fatty acid biosynthesis, elongation (M00083)
